L-cysteine biosynthesis in Staphylococcus argenteus

Class: Amino-acid biosynthesis. Proteins placed by automatic annotation (unreviewed entries).

Sub-pathway: L-cysteine from L-serine
Step 1 of 2: serine O-acetyltransferase (EC 2.3.1.30). Genes: cysE (BN1326_50012, A0A7U7PXG4)
  L-serine + acetyl-CoA = O-acetyl-L-serine + CoA [RHEA:24560]
Step 2 of 2: cysteine synthase (EC 2.5.1.47). Genes: cysK (BN1326_40035, A0A7U7PXK3)
  O-acetyl-L-serine + hydrogen sulfide = L-cysteine + acetate [RHEA:14829]
